Organism: Linum usitatissimum
Source: FlaxCyc enzyme list, placed on PMN pathways by enzyme name (computationally predicted pathway/genome database)

Reaction steps:
1. ATP + L-methionine + H2O => S-adenosyl-L-methionine + phosphate + diphosphate (EC 2.5.1.6)
   enzyme: methionine adenosyltransferase, encoded by LUS10009985.G, LUS10010070.G, LUS10013828.G, LUS10023007.G, LUS10001395.G, LUS10038044.G, LUS10004522.G, LUS10026541.G
2. S-adenosyl-L-methionine => H+ + S-methyl-5'-thioadenosine + 1-aminocyclopropane-1-carboxylate (EC 4.4.1.14)
   enzyme: 1-aminocyclopropane-1-carboxylate synthase, encoded by LUS10006676.G, LUS10010243.G, LUS10036396.G, LUS10015023.G, LUS10028760.G, LUS10028761.G, LUS10011565.G, LUS10007910.G, LUS10011796.G, LUS10032695.G, LUS10032301.G, LUS10008579.G, LUS10007021.G, LUS10024673.G, LUS10017521.G, LUS10007714.G, LUS10007223.G, LUS10007249.G, LUS10038899.G, LUS10039647.G
3. S-methyl-5'-thioadenosine + H2O => 5-(methylsulfanyl)-D-ribose + adenine (EC 3.2.2.9, 3.2.2.16)
   enzyme: 5'-methylthioadenosine nucleosidase, encoded by LUS10042387.G, LUS10026287.G
4. ATP + 5-(methylsulfanyl)-D-ribose => H+ + ADP + S-methyl-5-thio-α-D-ribose 1-phosphate (EC 2.7.1.100)
   enzyme: MTR kinase, encoded by LUS10027857.G, LUS10027858.G, LUS10002806.G
5. S-methyl-5-thio-α-D-ribose 1-phosphate => 5-(methylsulfanyl)-ribulose 1-phosphate (EC 5.3.1.23)
   enzyme: 5-methylthioribose-1-phosphate isomerase, encoded by LUS10008417.G, LUS10001970.G
6. 5-(methylsulfanyl)-ribulose 1-phosphate => 5-(methylsulfanyl)-2,3-dioxopentyl 1-phosphate + H2O (EC 4.2.1.109)
   enzyme: methylthioribulose-1-phosphate dehydratase, encoded by LUS10041928.G, LUS10005542.G, LUS10009198.G, LUS10015966.G, LUS10015967.G
7. 5-(methylsulfanyl)-2,3-dioxopentyl 1-phosphate => H+ + 2-hydroxy-5-(methylsulfanyl)-3-oxopent-1-enyl 1-phosphate (EC 5.3.2.5)
   enzyme: 2,3-diketo-5-methylthio-1-phosphopentane enolase, encoded by LUS10009198.G, LUS10015966.G
8. 2-hydroxy-5-(methylsulfanyl)-3-oxopent-1-enyl 1-phosphate + H2O => 1,2-dihydroxy-5-(methylsulfanyl)pent-1-en-3-one + phosphate (EC 3.1.3.87)
   enzyme: 2-hydroxy-3-keto-5-methylthiopentenyl-1- phosphate phosphatase, encoded by LUS10009198.G, LUS10015966.G
9. 1,2-dihydroxy-5-(methylsulfanyl)pent-1-en-3-one + dioxygen => H+ + 4-(methylsulfanyl)-2-oxobutanoate + formate (EC 1.13.11.54)
   enzyme: 1,2-dihydroxy-5-(methylthio)pent-1-en-3-one:oxygen oxidoreductase (formate-forming), encoded by LUS10039375.G, LUS10021902.G, LUS10006617.G
10. 2-oxoglutaramate + L-methionine <=> L-glutamine + 4-(methylsulfanyl)-2-oxobutanoate (EC 2.6.1)
   enzyme: 2-oxo-4-methylthiobutanoate-glutamine aminotransferase, encoded by LUS10014710.G, LUS10004089.G, LUS10018962.G, LUS10033820.G
11. 2-oxoglutaramate + H2O => 2-oxoglutarate + ammonium (EC 3.5.1.3, 3.5.1.111)
   enzyme: 2-oxoglutaramate amidase, encoded by LUS10025012.G

Genes (48): LUS10009985.G, LUS10010070.G, LUS10013828.G, LUS10023007.G, LUS10001395.G, LUS10038044.G, LUS10004522.G, LUS10026541.G, LUS10006676.G, LUS10010243.G, LUS10036396.G, LUS10015023.G, LUS10028760.G, LUS10028761.G, LUS10011565.G, LUS10007910.G, LUS10011796.G, LUS10032695.G, LUS10032301.G, LUS10008579.G, LUS10007021.G, LUS10024673.G, LUS10017521.G, LUS10007714.G, LUS10007223.G, LUS10007249.G, LUS10038899.G, LUS10039647.G, LUS10042387.G, LUS10026287.G, LUS10027857.G, LUS10027858.G, LUS10002806.G, LUS10008417.G, LUS10001970.G, LUS10041928.G, LUS10005542.G, LUS10009198.G, LUS10015966.G, LUS10015967.G, LUS10039375.G, LUS10021902.G, LUS10006617.G, LUS10014710.G, LUS10004089.G, LUS10018962.G, LUS10033820.G, LUS10025012.G

This is the pathway L-methionine salvage cycle II (plants)

Identifier: PWY-7270
Synonyms: 5'-methylthioadenosine cycle; superpathway of L-methionine recycling (plants); MTA cycle; Yang cycle
Pathway class: L-methionine Salvage
Sub-pathways: S-methyl-5-thio-α-D-ribose 1-phosphate degradation I; S-methyl-5'-thioadenosine degradation I; S-adenosyl-L-methionine biosynthesis
Linked pathways: S-adenosyl-L-methionine -> spermidine biosynthesis I -> spermine biosynthesis; 1-aminocyclopropane-1-carboxylate -> ethylene biosynthesis I (plants)
Evidence in the reference record: experimental
References: PMID 19946895, 20345605

Summary (from the reference record of this pathway):
The biosynthesis of several important metabolites involves the consumption of L-methionine through the utilization of S-adenosyl-L-methionine (SAM), in a reaction that releases S-methyl-5'-thioadenosine (MTA). These metabilites include polyamines (see spermine biosynthesis, spermidine biosynthesis I and aminopropylcadaverine biosynthesis), ethene (see ethylene biosynthesis I (plants)), and bacterial auto-inducers (see autoinducer AI-1 biosynthesis). S-methyl-5'-thioadenosine is a strong inhibitor of polyamine biosynthesis and transmethylation reactions, and its concentration is tightly regulated through the methionine salvage cycle, where MTA is recycled through a series of reactions back to L-methionine. The methionine salvage pathway, also called the Yang cycle, is present with some variations in all types of organisms [PMID 19946895] (Escherichia coli is a notorious exception). It has been partially characterized from a number of organisms, including bacteria [PMID 8227039, 7852397, 8694776, 9880484, 11371200], plants, yeast [PMID 3906034], protozoal parasites [PMID 8585735, 11443076] and rat [PMID 7007366, 7068632, 7852397]. The pathway was best studied in the Gram-negative bacterium Klebsiella pneumoniae. While most of the pathway is conserved among all organisms, several variants exist that differ in the initial steps of the pathway, between S-methyl-5'-thioadenosine (MTA) and 5-methylthioribulose 1-phosphate (MTRP). These variants, describing bacteria and plants, higher eukaryotes, and protozoa, are described by several pathways under S-methyl-5'-thioadenosine Degradation. This metabolic differences in the early steps of the methionine salvage pathway are being exploited for developing new drugs targeted against pathogenic microorganisms [PMID 2854458, 2153115, 1929327]. Several variants of the methionine salvage cycle are available in MetaCyc. The pathway shown here operates in plants and includes a reaction leading to ethene biosynthesis. About This Pathway The pathway shown here depicts the formation of MTA by the production of ethene, although MTA is also formed during the biosynthesis of other compounds, such polyamines (as described in L-methionine salvage cycle I (bacteria and plants)) and phytosiderophores (as described in 2'-deoxymugineic acid phytosiderophore biosynthesis). The pathway was discovered in plants by Baur and Yang while studying ethylene biosynthesis in apple fruit tissue. They noticed that although initial methionine quantities were only sufficient for the production of ethylene for a few hours, ethylene was being produced for months. Since no volatile sulfur was detected, they had concluded that the methionine pool had to be replenished during ethylene production. Indeed, the pathway plays an important role in plants by preventing the depletion of methionine pools during times of ethylene production. When 1-aminocyclopropane-1-carboxylate is siphoned off to produce ethylene, the methylthio group of S-methyl-5'-thioadenosine (MTA) is recycled to methionine via this pathway. Unlike in higher eukaryotes, where the recycling of MTA to methionine starts with phosphorolytic cleavage by EC 2.4.2.28, S-methyl-5′-thioadenosine phosphorylase to yield S-methyl-5-thio-α-D-ribose 1-phosphate, in most bacteria and plants this conversion is achieved by the action of two enzymes - EC 3.2.2.16, methylthioadenosine nucleosidase and EC 2.7.1.100, S-methyl-5-thioribose kinase, via the intermediate S-methyl-5-thio-D-ribose [PMID 8694776, 10574451] (see S-methyl-5'-thioadenosine degradation I). Once S-methyl-5-thio-α-D-ribose 1-phosphate is formed, it is recycled back to L-methionine in 6 steps, comprising an isomerase, a dehydratase, an enolase, a phosphatase, an oxygenase, and a transaminase. The last enzyme, a glutamine-dependent transaminase, produces the byproduct 2-oxoglutaramate, which is believed to be toxic. Thus an additional enzyme, an ω-amidase that converts the latter to 2-oxoglutarate, is also considered a part of the pathway [PMID 24837359]. A note about EC 1.13.11.54, acireductone dioxygenase [iron(II)-requiring] The reaction catalyzed by EC 1.13.11.54, acireductone dioxygenase [iron(II)-requiring], can occur non-enzymatically in the presence of air. It is yet unknown whether the non-enzymatic reaction occurs in vivo [PMID 7852397]. If the enzyme that usually catalyzes this reaction binds a Ni2+ instead of Fe2+, it catalyzes a different reaction (EC 1.13.11.53, acireductone dioxygenase (Ni2+-requiring)), forming a shunt of the methionine salvage pathway (see 3-methylthiopropanoate biosynthesis) [PMID 7852397, 9880484, 11371200]. While the purpose of this shunt is yet unknown, it has been suggested that it may provide a mechanism for regulating L-methionine levels in vivo [PMID 11371200].
